Phytohormone action > cytokinin > perception and signal transduction
Hordeum vulgare, MapMan bin assignment (PLAZA 5.0)

Identifier: 11.4.2
Parent bin: Phytohormone action > cytokinin
Child terms with annotated genes: Phytohormone action > cytokinin > perception and signal transduction > receptor protein (AHK) (3); Phytohormone action > cytokinin > perception and signal transduction > signal transducer (AHP) (19); Phytohormone action > cytokinin > perception and signal transduction > signalling pathway activator (CKI1) (1); Phytohormone action > cytokinin > perception and signal transduction > B-type ARR response activator (14); Phytohormone action > cytokinin > perception and signal transduction > A-type ARR response negative regulator (7)

Phytohormone action > cytokinin > perception and signal transduction > receptor protein (AHK) (3):
Horvu_MOREX_3H01G591900 Horvu_MOREX_4H01G050500 Horvu_MOREX_6H01G479600

Phytohormone action > cytokinin > perception and signal transduction > signal transducer (AHP) (19):
Horvu_MOREX_4H01G009200 Horvu_MOREX_4H01G010400 Horvu_MOREX_4H01G010200 Horvu_MOREX_4H01G275800 Horvu_MOREX_7H01G296900 Horvu_MOREX_4H01G009300 Horvu_MOREX_4H01G009600 Horvu_MOREX_4H01G428700 Horvu_MOREX_6H01G203600 Horvu_MOREX_1H01G191100 Horvu_MOREX_4H01G010500 Horvu_MOREX_3H01G424600 Horvu_MOREX_4H01G010100 Horvu_MOREX_4H01G009500 Horvu_MOREX_4H01G010300 Horvu_MOREX_4H01G009800 Horvu_MOREX_1H01G487600 Horvu_MOREX_Un01G077100 Horvu_MOREX_4H01G009700

Phytohormone action > cytokinin > perception and signal transduction > signalling pathway activator (CKI1) (1):
- Horvu_MOREX_7H01G163900

Phytohormone action > cytokinin > perception and signal transduction > B-type ARR response activator (14):
Horvu_MOREX_3H01G548800, Horvu_MOREX_4H01G375200, Horvu_MOREX_6H01G192800, Horvu_MOREX_6H01G540600, Horvu_MOREX_7H01G163800, Horvu_MOREX_7H01G164000, Horvu_MOREX_7H01G673100, Horvu_MOREX_7H01G673300, Horvu_MOREX_7H01G673600, Horvu_MOREX_7H01G673700, Horvu_MOREX_7H01G674000, Horvu_MOREX_7H01G683500, Horvu_MOREX_7H01G685900, Horvu_MOREX_7H01G714300

Phytohormone action > cytokinin > perception and signal transduction > A-type ARR response negative regulator (7):
Horvu_MOREX_2H01G461200, Horvu_MOREX_2H01G547100, Horvu_MOREX_2H01G751900, Horvu_MOREX_3H01G661200, Horvu_MOREX_5H01G233100, Horvu_MOREX_6H01G349900, Horvu_MOREX_6H01G605200
